Organism: Setaria viridis
Source: MapMan bin assignment (PLAZA 5.0)

Genes assigned to this bin (1):
- LOC117844710 (proteasome subunit beta type-4)

MapMan bin: Protein homeostasis > ubiquitin-proteasome system > 26S proteasome > 20S core particle > beta-type components > component beta type-7
Identifier: 19.2.5.1.2.7
Parent bin: Protein homeostasis > ubiquitin-proteasome system > 26S proteasome > 20S core particle > beta-type components
